Organism: Streptomyces lasalocidi. Proteins placed by automatic annotation (unreviewed entries).

Other members. Genes: pup (E4U91_07090, A0A4U5WDL2), pafA (E4U91_07060, A0A4U5WDT9), prcA (E4U91_07075, A0A4U5WF26), prcB (E4U91_07080, A0A4V6XZC1)

Pathway: proteasomal Pup-dependent pathway (protein degradation) in Streptomyces lasalocidi.
